One subsystem of Path2Models BMID000000141058, a genome-scale metabolic model of Burkholderia glumae (strain BGR1): 26 reactions and 52 genes.
The model assigns no subsystems; reactions are grouped by the KEGG pathway of their KEGG reaction, so a group may be only a fragment of its pathway. Arrows are two-way because the pipeline did not curate directions.

reaction | equation | compartment | EC | gene rule | PMID
oxalosuccinate carboxy-lyase (2-oxoglutarate-forming) | H(+) + oxalatosuccinate(3-) <-> CO(2) + 2-oxoglutarate | intracellular | 1.1.1.41, 1.1.1.42, 4.1.1.- | bglu_1g28910 or bglu_1g28920 or MetaCyc_GJI5_2941_MONOMER | -
R00621 | 2 H(+) + 2-oxoglutarate + Thiamine diphosphate <-> CO(2) + 3-Carboxy-1-hydroxypropyl-ThPP | intracellular | 1.2.4.2 | bglu_1g19940 or bglu_2g21180 or bglu_1g19920 or bglu_1g19930 or bglu_1g24790 or bglu_2g02670 | -
R03316 | [Dihydrolipoyllysine-residue succinyltransferase] S-succinyldihydrolipoyllysine + Thiamine diphosphate <-> 3-Carboxy-1-hydroxypropyl-ThPP + Enzyme N6-(lipoyl)lysine | intracellular | 1.2.4.2 | bglu_1g19940 or bglu_2g21180 or bglu_1g19920 or bglu_1g19930 or bglu_1g24790 or bglu_2g02670 | -
R03270 | H(+) + [Dihydrolipoyllysine-residue acetyltransferase] S-acetyldihydrolipoyllysine + Thiamine diphosphate <-> 2-Hydroxyethyl-ThPP + Enzyme N6-(lipoyl)lysine | intracellular | 1.2.4.1 | bglu_1g10580 or bglu_1g10690 or bglu_1g24810 or bglu_1g19920 or bglu_1g24790 or bglu_1g24800 or bglu_2g02670 | -
pyruvate:thiamin diphosphate acetaldehydetransferase (decarboxylating) | H(+) + H(+) + pyruvate + Thiamine diphosphate <-> CO(2) + 2-Hydroxyethyl-ThPP | intracellular | 1.2.4.1, 2.2.1.6, 4.1.1.1 | bglu_1g10580 or bglu_1g10690 or bglu_1g24810 or bglu_1g00980 or bglu_1g26070 or bglu_1g26080 or bglu_2g00690 or bglu_2g17020 or bglu_1g19920 or bglu_1g24790 or bglu_1g24800 or bglu_2g02670 or MetaCyc_GJI5_3626_MONOMER or MetaCyc_GJI5_1096_MONOMER or MetaCyc_GJI5_2522_MONOMER | -
GTP:oxaloacetate carboxy-lyase (adding GTP;phosphoenolpyruvate-forming) | H(+) + oxaloacetate + GTP <-> CO(2) + GDP(2-) + phosphoenolpyruvate | intracellular | 4.1.1.32 | bglu_1g11130 or bglu_1g27940 or MetaCyc_GJI5_1140_MONOMER or MetaCyc_GJI5_2842_MONOMER | -
ITP:oxaloacetate carboxy-lyase (adding ITP; phosphoenolpyruvate-forming) | H(+) + CO(2) + phosphoenolpyruvate + IDP <-> ITP(3-) + oxaloacetate | intracellular | 4.1.1.32, 4.1.1.49 | bglu_1g11130 or bglu_1g27940 | -
Succinate:CoA ligase (IDP-forming) | H(+) + phosphate + IDP + succinyl-CoA(5-) <-> CoA + succinate(2-) + ITP(3-) | intracellular | 6.2.1.4 | bglu_1g29930 or bglu_1g29940 | -
Succinate:CoA ligase (ADP-forming) | ADP + phosphate + succinyl-CoA(5-) <-> CoA + succinate(2-) + ATP | intracellular | 6.2.1.4, 6.2.1.5 | bglu_1g29930 or bglu_1g29940 | -
Succinate:CoA ligase (GDP-forming) | H(+) + CoA + succinate(2-) + GTP <-> GDP(2-) + phosphate + succinyl-CoA(5-) | intracellular | 6.2.1.4 | bglu_1g29930 or bglu_1g29940 | -
succinyl-CoA:enzyme N6-(dihydrolipoyl)lysine S-succinyltransferase | dihydrolipoylprotein + succinyl-CoA(5-) <-> CoA + [Dihydrolipoyllysine-residue succinyltransferase] S-succinyldihydrolipoyllysine | intracellular | 2.3.1.61 | bglu_1g19930 or bglu_1g19920 or bglu_1g19940 or bglu_1g24790 or bglu_2g02670 or bglu_2g21180 | -
2-oxoglutarate:ferredoxin oxidoreductase (decarboxylating) | 2 H(+) + CO(2) + 2 reduced ferredoxin + succinyl-CoA(5-) <-> CoA + 2 oxidized ferredoxin + 2-oxoglutarate | intracellular | 1.2.7.3 | bglu_1g19920 or bglu_1g19930 or bglu_1g19940 or bglu_1g24790 or bglu_2g02670 or bglu_2g21180 | -
Isocitrate:NAD+ oxidoreductase (decarboxylating) | NAD(+) + isocitrate(3-) <-> NADH(2-) + CO(2) + 2-oxoglutarate | intracellular | 1.1.1.286, 1.1.1.41 | bglu_1g28910 or bglu_1g28920 | -
pyruvate:ferredoxin 2-oxidoreductase (CoA-acetylating) | H(+) + CO(2) + reduced ferredoxin + acetyl-CoA(4-) <-> CoA + oxidized ferredoxin + pyruvate | intracellular | 1.2.7.-, 1.2.7.1 | bglu_1g10580 or bglu_1g10690 or bglu_1g19920 or bglu_1g24790 or bglu_1g24800 or bglu_1g24810 or bglu_2g02670 | -
Pyruvate:carbon-dioxide ligase (ADP-forming) | pyruvate + ATP + bicarbonate <-> H(+) + oxaloacetate + ADP + phosphate | intracellular | 6.4.1.1 | MetaCyc_GJI5_523_MONOMER | -
acetyl-CoA:oxaloacetate C-acetyltransferase (thioester-hydrolysing) | H2O + acetyl-CoA(4-) + oxaloacetate <-> H(+) + CoA + citrate | intracellular | 2.3.3.1, 2.3.3.3, 4.1.3.7 | bglu_2g08280 or bglu_2g08200 or MetaCyc_GJI5_4297_MONOMER or MetaCyc_GJI5_4327_MONOMER | -
citrate hydro-lyase (cis-aconitate-forming) | H2O + cis-aconitate(3-) <-> citrate | intracellular | 4.2.1.3, 4.2.1.4 | bglu_2g08170 or bglu_2g14740 or bglu_2g21690 or MetaCyc_GJI5_4316_MONOMER or MetaCyc_GJI5_4975_MONOMER or MetaCyc_GJI5_5438_MONOMER or MetaCyc_GJI5_5672_MONOMER | -
acetyl-CoA:oxaloacetate C-acetyltransferase [(pro-S)-carboxymethyl-forming, ADP-phosphorylating] | CoA + citrate + ATP <-> acetyl-CoA(4-) + oxaloacetate + ADP + phosphate | intracellular | 2.3.3.8, 4.1.3.6 | bglu_2g08280 or bglu_2g08200 | -
acetyl-CoA:enzyme N6-(dihydrolipoyl)lysine S-acetyltransferase | dihydrolipoylprotein + acetyl-CoA(4-) <-> CoA + [Dihydrolipoyllysine-residue acetyltransferase] S-acetyldihydrolipoyllysine | intracellular | 2.3.1.12 | bglu_1g24800 or bglu_1g10580 or bglu_1g10690 or bglu_1g19920 or bglu_1g24790 or bglu_1g24810 or bglu_2g02670 | -
(S)-malate:NAD+ oxidoreductase | H(+) + NADH(2-) + oxaloacetate <-> NAD(+) + (S)-malate | intracellular | 1.1.1.299, 1.1.1.37, 1.1.1.38 | bglu_2g08210 | -
(S)-malate hydro-lyase (fumarate-forming) | H2O + fumarate(2-) <-> (S)-malate | intracellular | 4.2.1.2 | bglu_1g09220 or bglu_1g25390 or MetaCyc_GJI5_945_MONOMER or MetaCyc_GJI5_2582_MONOMER | -
enzyme N6-(dihydrolipoyl)lysine:NAD+ oxidoreductase | H(+) + NADH(2-) + Enzyme N6-(lipoyl)lysine <-> dihydrolipoylprotein + NAD(+) | intracellular | 1.8.1.4 | bglu_1g19920 or bglu_1g24790 or bglu_2g02670 or bglu_1g19930 or bglu_1g19940 or bglu_2g21180 or bglu_2g02640 or bglu_2g02650 or bglu_2g02660 or bglu_1g10580 or bglu_1g10690 or bglu_1g24800 or bglu_1g24810 | -
ATP:oxaloacetate carboxy-lyase (transphosphorylating;phosphoenolpyruvate-forming) | CO(2) + ADP + phosphoenolpyruvate <-> ATP + oxaloacetate | intracellular | 4.1.1.49 | bglu_1g11130 or bglu_1g27940 or MetaCyc_GJI5_1140_MONOMER or MetaCyc_GJI5_2842_MONOMER | -
Succinate:ubiquinone oxidoreductase | succinate(2-) + Ubiquinone <-> Ubiquinol + fumarate(2-) | intracellular | 1.3.5.1 | bglu_2g07110 or bglu_2g08230 or bglu_2g08240 or bglu_2g08250 or bglu_2g08260 | -
Isocitrate:NADP+ oxidoreductase | H(+) + oxalatosuccinate(3-) + NADPH <-> NADP(+) + isocitrate(3-) | intracellular | 1.1.1.42 | bglu_1g28910 or bglu_1g28920 | -
isocitrate hydro-lyase (cis-aconitate-forming) | H2O + cis-aconitate(3-) <-> isocitrate(3-) | intracellular | 4.2.1.3 | bglu_2g08170 or bglu_2g14740 or bglu_2g21690 | -

Subsystem: Citrate cycle (TCA cycle)